Methylglyoxal Metabolism in Hymenobacter swuensis DY53
Subsystem of EMBL GEMs Hymenobacter swuensis DY53, a genome-scale metabolic model of Hymenobacter swuensis DY53. It holds 4 reactions and 6 genes.
The model file names no subsystems; reactions are grouped by the subsystem or pathway that their identifiers have in BiGG, VMH, KEGG or MetaCyc, so a group may be only a fragment of its pathway.

1. Methylglyoxal synthase (MGSA), EC 4.2.3.3
   Dihydroxyacetone phosphate -> Methylglyoxal + Phosphate  (cytosol)
   Genes: WP_044002036.1 (can also be spontaneous)

2. Aldose reductase (methylglyoxal) (ALR2), EC 1.1.1.-
   H+ + Methylglyoxal + Nicotinamide adenine dinucleotide phosphate - reduced -> Acetol + Nicotinamide adenine dinucleotide phosphate  (cytosol)
   Genes: WP_044002231.1

3. Lactoylglutathione lyase (LGTHL), EC 4.4.1.5
   Reduced glutathione + Methylglyoxal -> (R)-S-Lactoylglutathione  (cytosol)
   Genes: WP_044001263.1 or WP_081768374.1

4. Hydroxyacylglutathione hydrolase (GLYOX), EC 3.1.2.6
   H2O + (R)-S-Lactoylglutathione -> Reduced glutathione + H+ + D-Lactate  (cytosol)
   Genes: WP_044000885.1 or WP_044001360.1

Genes: WP_044002231.1, WP_044000885.1, WP_044001360.1, WP_044001263.1, WP_081768374.1, WP_044002036.1